Arginine and proline metabolism - Thermocoleostomius sinensis
KEGG pathway tsin00330
Organism: Thermocoleostomius sinensis (Prokaryotes > Bacteria > Cyanobacteriota > Thermocoleostomius)
Derived from the reference map by orthology, which does not show that the pathway is active here.
Class: Metabolism > Amino acid metabolism

Proline biosynthesis, glutamate => proline (module M00015, complete in this genome)
Step 1: L-Glutamate => L-Glutamyl 5-phosphate. ATP + L-Glutamate <=> ADP + L-Glutamyl 5-phosphate (R00239, EC 2.7.2.11). Catalysed by glutamate 5-kinase: proB (OXH18_08870).
Step 2: L-Glutamyl 5-phosphate => L-Glutamate 5-semialdehyde. L-Glutamate 5-semialdehyde + Orthophosphate + NADP+ <=> L-Glutamyl 5-phosphate + NADPH + H+ (R03313, EC 1.2.1.41). Catalysed by glutamate-5-semialdehyde dehydrogenase: OXH18_06360, OXH18_19065.
Step 3: L-Glutamate 5-semialdehyde <=> (S)-1-Pyrroline-5-carboxylate. L-Glutamate 5-semialdehyde <=> (S)-1-Pyrroline-5-carboxylate + H2O (R03314). Non-enzymatic.
Step 4: (S)-1-Pyrroline-5-carboxylate <=> L-Proline. L-Proline + NADP+ <=> (S)-1-Pyrroline-5-carboxylate + NADPH + H+ (R01251, EC 1.5.1.2). Catalysed by pyrroline-5-carboxylate reductase: proC (OXH18_13150).

Proline degradation, proline => glutamate (module M00970, complete in this genome)
Step 1: L-Proline => (S)-1-Pyrroline-5-carboxylate. L-Proline + Quinone <=> (S)-1-Pyrroline-5-carboxylate + Hydroquinone (R01253, EC 1.5.5.2). Catalysed by RHH-type transcriptional regulator, proline utilization regulon repressor / proline dehydrogenase / delta 1-pyrroline-5-carboxylate dehydrogenase: pruA (OXH18_16690).
Step 2: (S)-1-Pyrroline-5-carboxylate <=> L-Glutamate 5-semialdehyde. L-Glutamate 5-semialdehyde <=> (S)-1-Pyrroline-5-carboxylate + H2O (R03314). Non-enzymatic.
Step 3: L-Glutamate 5-semialdehyde => L-Glutamate. L-Glutamate 5-semialdehyde + NADP+ + H2O <=> L-Glutamate + NADPH + H+ (R13148, EC 1.2.1.88). Catalysed by RHH-type transcriptional regulator, proline utilization regulon repressor / proline dehydrogenase / delta 1-pyrroline-5-carboxylate dehydrogenase: pruA.

Polyamine biosynthesis, arginine => agmatine => putrescine => spermidine (module M00133, partly present)
Step 1: L-Arginine => Agmatine. L-Arginine <=> Agmatine + CO2 (R00566, EC 4.1.1.19). Catalysed by arginine decarboxylase: speA (OXH18_21510).
Step 2: Agmatine => Putrescine. Agmatine + H2O <=> Putrescine + Urea (R01157, EC 3.5.3.11). Catalysed by agmatinase: OXH18_00025, speB (OXH18_01800).
Step 3: New starting compound: S-Adenosyl-L-methionine => S-Adenosylmethioninamine. S-Adenosyl-L-methionine + H+ <=> S-Adenosylmethioninamine + CO2 (R00178, EC 4.1.1.50). Catalysed by S-adenosylmethionine decarboxylase: OXH18_07965.
Step 4: S-Adenosylmethioninamine + Putrescine => Spermidine. Reaction R01920. No gene is listed for this step.

GABA biosynthesis, eukaryotes, putrescine => GABA (module M00135, partly present)
Step 1: Putrescine => N-Acetylputrescine. Reaction R01156. No gene is listed for this step.
Step 2: N-Acetylputrescine => N4-Acetylaminobutanal. N-Acetylputrescine + H2O + Oxygen <=> N4-Acetylaminobutanal + Ammonia + Hydrogen peroxide (R04025, EC 1.4.3.4). Catalysed by monoamine oxidase: OXH18_15970, OXH18_05950.
Step 3: N4-Acetylaminobutanal => 4-Acetamidobutanoate. N4-Acetylaminobutanal + NAD+ + H2O <=> 4-Acetamidobutanoate + NADH + H+ (R05050, EC 1.2.1.3). Catalysed by aldehyde dehydrogenase (NAD+): OXH18_20585.
Step 4: 4-Acetamidobutanoate => 4-Aminobutanoate. Reaction R01987. No gene is listed for this step.

Further reactions
  (S)-1-Pyrroline-5-carboxylate <=> L-Proline. L-Proline + NAD+ <=> (S)-1-Pyrroline-5-carboxylate + NADH + H+ (R01248, EC 1.5.1.2). Catalysed by pyrroline-5-carboxylate reductase: proC.
  L-Arginine => L-Ornithine. L-Arginine + 2 H2O <=> L-Ornithine + CO2 + 2 Ammonia (R13308, EC 3.5.3.27). Catalysed by arginine dihydrolase / ornithine cyclodeaminase: OXH18_05340.
  4-Guanidinobutanamide => 4-Guanidinobutanoate. 4-Guanidinobutanamide + H2O <=> 4-Guanidinobutanoate + Ammonia (R03180, EC 3.5.1.4). Catalysed by amidase: OXH18_10980, OXH18_07370.
  4-Aminobutyraldehyde => 4-Aminobutanoate. 4-Aminobutyraldehyde + NADP+ + H2O <=> 4-Aminobutanoate + NADPH + H+ (R01986, EC 1.2.1.3). Catalysed by aldehyde dehydrogenase (NAD+): OXH18_20585.
  4-Aminobutyraldehyde => 4-Aminobutanoate. 4-Aminobutyraldehyde + NAD+ + H2O <=> 4-Aminobutanoate + NADH + H+ (R02549, EC 1.2.1.3). Catalysed by aldehyde dehydrogenase (NAD+): OXH18_20585.
  Carboxyspermidine => Spermidine. Carboxyspermidine <=> Spermidine + CO2 (R09081, EC 4.1.1.96). Catalysed by carboxynorspermidine decarboxylase: nspC (OXH18_00015).
  N1-[(S)-3-amino-3-carboxypropyl]agmatine => N1-(3-Aminopropyl)agmatine. N1-[(S)-3-amino-3-carboxypropyl]agmatine <=> N1-(3-Aminopropyl)agmatine + CO2 (R13284, EC 4.1.1.127). Catalysed by carboxyaminopropylagmatine decarboxylase: nspC.
  Creatinine <=> Creatine. Creatinine + H2O <=> Creatine (R01884, EC 3.5.2.10). Catalysed by creatinine amidohydrolase: OXH18_17020, OXH18_24685.
  Creatinine => N-Methylhydantoin. Creatinine + H2O <=> N-Methylhydantoin + Ammonia (R02922, EC 3.5.4.21). Catalysed by cytosine/creatinine deaminase: codA (OXH18_02210), OXH18_23605.
  L-Glutamate 5-semialdehyde => L-Glutamate. L-Glutamate 5-semialdehyde + NAD+ + H2O <=> L-Glutamate + NADH + H+ (R00245, EC 1.2.1.88). Catalysed by RHH-type transcriptional regulator, proline utilization regulon repressor / proline dehydrogenase / delta 1-pyrroline-5-carboxylate dehydrogenase: pruA.
  (S)-1-Pyrroline-5-carboxylate => L-Glutamate. (S)-1-Pyrroline-5-carboxylate + NAD+ + 2 H2O <=> L-Glutamate + NADH + H+ (R00707, EC 1.2.1.88). Catalysed by RHH-type transcriptional regulator, proline utilization regulon repressor / proline dehydrogenase / delta 1-pyrroline-5-carboxylate dehydrogenase: pruA.
  L-1-Pyrroline-3-hydroxy-5-carboxylate => Hydroxyproline. Hydroxyproline + NAD+ <=> L-1-Pyrroline-3-hydroxy-5-carboxylate + NADH + H+ (R03291, EC 1.5.1.2). Catalysed by pyrroline-5-carboxylate reductase: proC.
  L-1-Pyrroline-3-hydroxy-5-carboxylate => Hydroxyproline. Hydroxyproline + NADP+ <=> L-1-Pyrroline-3-hydroxy-5-carboxylate + NADPH + H+ (R03293, EC 1.5.1.2). Catalysed by pyrroline-5-carboxylate reductase: proC.
  L-4-Hydroxyglutamate semialdehyde => L-erythro-4-Hydroxyglutamate. L-erythro-4-Hydroxyglutamate + NADH + H+ <=> L-4-Hydroxyglutamate semialdehyde + NAD+ + H2O (R05051, EC 1.2.1.88). Catalysed by RHH-type transcriptional regulator, proline utilization regulon repressor / proline dehydrogenase / delta 1-pyrroline-5-carboxylate dehydrogenase: pruA.
  L-erythro-4-Hydroxyglutamate => (4R)-4-Hydroxy-2-oxoglutarate. L-erythro-4-Hydroxyglutamate + 2-Oxoglutarate <=> (4R)-4-Hydroxy-2-oxoglutarate + L-Glutamate (R05052, EC 2.6.1.1). Catalysed by aspartate aminotransferase: OXH18_23850.
  L-1-Pyrroline-3-hydroxy-5-carboxylate => L-erythro-4-Hydroxyglutamate. L-1-Pyrroline-3-hydroxy-5-carboxylate + NAD+ + 2 H2O <=> L-erythro-4-Hydroxyglutamate + NADH + H+ (R04444, EC 1.2.1.88). Catalysed by RHH-type transcriptional regulator, proline utilization regulon repressor / proline dehydrogenase / delta 1-pyrroline-5-carboxylate dehydrogenase: pruA.
  L-1-Pyrroline-3-hydroxy-5-carboxylate => L-erythro-4-Hydroxyglutamate. L-1-Pyrroline-3-hydroxy-5-carboxylate + NADP+ + 2 H2O <=> L-erythro-4-Hydroxyglutamate + NADPH + H+ (R04445, EC 1.2.1.88). Catalysed by RHH-type transcriptional regulator, proline utilization regulon repressor / proline dehydrogenase / delta 1-pyrroline-5-carboxylate dehydrogenase: pruA.
  L-Ornithine <=> L-Proline. L-Ornithine <=> L-Proline + Ammonia (R00671, EC 4.3.1.12). Catalysed by arginine dihydrolase / ornithine cyclodeaminase: OXH18_05340.
  Peptide => L-Proline. Peptide + H2O <=> L-Proline + Peptide (R00135, EC 3.4.11.5). Catalysed by proline iminopeptidase: pip (OXH18_06050).
  Carboxynorspermidine => Norspermidine. Carboxynorspermidine <=> Norspermidine + CO2 (R09082, EC 4.1.1.96). Catalysed by carboxynorspermidine decarboxylase: nspC.

Modules complete in this genome
  Proline biosynthesis, glutamate => proline (M00015)
  Proline degradation, proline => glutamate (M00970)
